Organism: Bifidobacterium margollesii. Proteins placed by automatic annotation (unreviewed entries).

Member: glycine hydroxymethyltransferase (EC 2.1.2.1). Genes: glyA (Uis1B_0538, A0A2N5JBG0)
  (6R)-5,10-methylene-5,6,7,8-tetrahydrofolate + glycine + H2O = (6S)-5,6,7,8-tetrahydrofolate + L-serine [RHEA:15481]
Member: methylenetetrahydrofolate reductase (NADH) (EC 1.5.1.54); methylenetetrahydrofolate reductase [NAD(P)H] (EC 1.5.1.20). Genes: Uis1B_1194 (A0A2N5J9N0)
  (6S)-5-methyl-5,6,7,8-tetrahydrofolate + NAD(+) = (6R)-5,10-methylene-5,6,7,8-tetrahydrofolate + NADH + H(+) [RHEA:19821]
Member: methenyltetrahydrofolate cyclohydrolase (EC 3.5.4.9); methylenetetrahydrofolate dehydrogenase (NADP(+)) (EC 1.5.1.5). Genes: folD (Uis1B_1350, A0A2N5J981)
  (6R)-5,10-methenyltetrahydrofolate + H2O = (6R)-10-formyltetrahydrofolate + H(+) [RHEA:23700]
  (6R)-5,10-methylene-5,6,7,8-tetrahydrofolate + NADP(+) = (6R)-5,10-methenyltetrahydrofolate + NADPH [RHEA:22812]
Other members. Genes: Uis1B_0790 (A0A2N5JB63)

Pathway: tetrahydrofolate interconversion (one-carbon metabolism) in Bifidobacterium margollesii.
